methylerythritol phosphate pathway II in Massilicoli timonensis
Subsystem of SRR22360836_bin.4 (ParkinsonLab/Chicken_microbiome), a genome-scale metabolic model of Massilicoli timonensis. It holds 6 reactions and 3 genes.
The model file names no subsystems; reactions are grouped by the subsystem or pathway that their identifiers have in BiGG, VMH, KEGG or MetaCyc, so a group may be only a fragment of its pathway.

- 2-phospho-4--cytidine5-diphospho-2-C-methyl-D-erythritol -> CMP + 2-C-methyl-D-erythritol2-4-cyclodiphosphate in the cytosol. 2-Phospho-4-(cytidine 5'-diphospho)-2-C-methyl-D-erythritol CMP-lyase (cyclizing) (EC 4.6.1.12), encoded by k141_68918_1473_1006.
- 2 H+ + 2-C-methyl-D-erythritol2-4-cyclodiphosphate + 2 Reducedferredoxins-c0 -> H2O + 1-Hydroxy-2-methyl-2-butenyl 4-diphosphate + 2 Oxidizedferredoxins-c0 in the cytosol. (E)-4-hydroxy-3-methylbut-2-enyl-diphosphate synthase (EC 1.17.7.3), encoded by k141_114555_1_894.
- H+ + NADPH + 1-Hydroxy-2-methyl-2-butenyl 4-diphosphate -> H2O + NADP + Isopentenyldiphosphate in the cytosol. isopentenyl-diphosphate:NAD(P)+ oxidoreductase (EC 1.17.7.4, 1.17.1.2), encoded by k141_65872_46_903.
- H+ + NADPH + 1-Hydroxy-2-methyl-2-butenyl 4-diphosphate -> H2O + NADP + DMAPP in the cytosol. dimethyallyl diphosphate:NADP+ oxidoreductase (EC 1.17.7.4, 1.17.1.2), encoded by k141_65872_46_903.
- H2O + NAD + DMAPP -> H+ + NADH + 1-Hydroxy-2-methyl-2-butenyl 4-diphosphate in the cytosol. 1-hydroxy-2-methyl-2-(E)-butenyl 4-diphosphate reductase (dmpp) (EC 1.17.7.4, 1.17.1.2), encoded by k141_65872_46_903.
- H+ + NADH + 1-Hydroxy-2-methyl-2-butenyl 4-diphosphate -> H2O + NAD + Isopentenyldiphosphate in the cytosol. isopentenyl-diphosphate:NAD+ oxidoreductase (EC 1.17.7.4, 1.17.1.2), encoded by k141_65872_46_903.